Glycerophospholipid metabolism in Streptococcus thermophilus ND03 (part 2 of 2)
Subsystem of AGORA2 Streptococcus thermophilus ND03, a genome-scale metabolic model of Streptococcus thermophilus ND03, version 2.01. It holds 170 reactions and 42 genes.

84. Phosphatidylglycerol synthase (n-C12:0), EC 2.7.8.5
   CDP-1,2-didodecanoylglycerol + Glycerol 3-phosphate -> CMP + H+ + Phosphatidylglycerophosphate (didodecanoyl, n-C12:0)  (cytosol)
   Genes: pgsA or STND_RS09580

85. phosphatidylglycerol phosphate phosphatase (n-C14:0), EC 3.1.3.27
   H2O + Phosphatidylglycerophosphate (didodecanoyl, n-C12:0) -> Phosphatidylglycerol (didodecanoyl, n-C12:0) + phosphate  (cytosol)
   Genes: STND_RS01225

86. diacylglycerol kinase (n-C14:0), EC 2.7.1.107
   1,2-Diacyl-sn-glycerol (ditetradecanoyl, n-C14:0) + ATP -> ADP + H+ + 1,2-ditetradecanoyl-sn-glycerol 3-phosphate  (cytosol)
   Genes: STND_RS03225 or WP_004196827.1

87. diacylglycerol kinase (n-C14:1), EC 2.7.1.107
   1,2-Diacyl-sn-glycerol (ditetradec-7-enoyl, n-C14:1) + ATP -> ADP + H+ + 1,2-ditetradec-7-enoyl-sn-glycerol 3-phosphate  (cytosol)
   Genes: STND_RS03225 or WP_004196827.1

88. CDP-diacylglycerol synthetase (n-C14:1), EC 2.7.7.41
   CTP + H+ + 1,2-ditetradec-7-enoyl-sn-glycerol 3-phosphate -> CDP-1,2-ditetradec-7-enoylglycerol + Diphosphate  (cytosol)
   Genes: STND_RS01140 or WP_014607913.1

89. Phosphatidylglycerol synthase (n-C14:1), EC 2.7.8.5
   CDP-1,2-ditetradec-7-enoylglycerol + Glycerol 3-phosphate -> CMP + H+ + Phosphatidylglycerophosphate (ditetradec-7-enoyl, n-C14:1)  (cytosol)
   Genes: STND_RS09580 or pgsA

90. phosphatidylglycerol phosphate phosphatase (n-C14:1), EC 3.1.3.27
   H2O + Phosphatidylglycerophosphate (ditetradec-7-enoyl, n-C14:1) -> Phosphatidylglycerol (ditetradec-7-enoyl, n-C14:1) + phosphate  (cytosol)
   Genes: STND_RS01225

91. diacylglycerol kinase (n-C16:0), EC 2.7.1.107
   1,2-Diacyl-sn-glycerol (dihexadecanoyl, n-C16:0) + ATP -> ADP + H+ + 1,2-dihexadecanoyl-sn-glycerol 3-phosphate  (cytosol)
   Genes: STND_RS03225 or WP_004196827.1

92. diacylglycerol kinase (n-C16:1), EC 2.7.1.107
   1,2-Diacyl-sn-glycerol (dihexadec-9-enoyl, n-C16:1) + ATP -> ADP + H+ + 1,2-dihexadec-9-enoyl-sn-glycerol 3-phosphate  (cytosol)
   Genes: STND_RS03225 or WP_004196827.1

93. CDP-diacylglycerol synthetase (n-C16:1), EC 2.7.7.41
   CTP + H+ + 1,2-dihexadec-9-enoyl-sn-glycerol 3-phosphate -> CDP-1,2-dihexadec-9-enoylglycerol + Diphosphate  (cytosol)
   Genes: STND_RS01140 or WP_014607913.1

94. Phosphatidylglycerol synthase (n-C16:1), EC 2.7.8.5
   CDP-1,2-dihexadec-9-enoylglycerol + Glycerol 3-phosphate -> CMP + H+ + Phosphatidylglycerophosphate (dihexadec-9-enoyl, n-C16:1)  (cytosol)
   Genes: pgsA or STND_RS09580

95. phosphatidylglycerol phosphate phosphatase (n-C16:1), EC 3.1.3.27
   H2O + Phosphatidylglycerophosphate (dihexadec-9-enoyl, n-C16:1) -> Phosphatidylglycerol (dihexadec-9-enoyl, n-C16:1) + phosphate  (cytosol)
   Genes: STND_RS01225

96. diacylglycerol kinase (n-C18:1), EC 2.7.1.107
   1,2-Diacyl-sn-glycerol (dioctadec-11-enoyl, n-C18:1) + ATP -> ADP + H+ + 1,2-dioctadec-11-enoyl-sn-glycerol 3-phosphate  (cytosol)
   Genes: STND_RS03225 or WP_004196827.1

97. CDP-diacylglycerol synthetase (n-C18:1), EC 2.7.7.41
   CTP + H+ + 1,2-dioctadec-11-enoyl-sn-glycerol 3-phosphate -> CDP-1,2-dioctadec-11-enoylglycerol + Diphosphate  (cytosol)
   Genes: WP_014607913.1 or STND_RS01140

98. Phosphatidylglycerol synthase (n-C18:1), EC 2.7.8.5
   CDP-1,2-dioctadec-11-enoylglycerol + Glycerol 3-phosphate -> CMP + H+ + Phosphatidylglycerophosphate (dioctadec-11-enoyl, n-C18:1)  (cytosol)
   Genes: pgsA or STND_RS09580

99. phosphatidylglycerol phosphate phosphatase (n-C18:1), EC 3.1.3.27
   H2O + Phosphatidylglycerophosphate (dioctadec-11-enoyl, n-C18:1) -> Phosphatidylglycerol (dioctadec-11-enoyl, n-C18:1) + phosphate  (cytosol)
   Genes: STND_RS01225

100. Ethanolamine-Phosphate Cytidylyltransferase, EC 2.7.7.14
   (2-Aminoethyl)phosphonate + CTP + H+ -> CMP-2-aminoethylphosphonate + Diphosphate  (cytosol)
   Genes: STND_RS07690

101. anteisopentadecanoyl-Diacylglycerol kinase, EC 2.7.1.107
   1,2-Dianteisopentadecanoyl-sn-glycerol + ATP -> ADP + H+ + 1,2-dianteisopentadecanoyl-sn-glycerol 3-phosphate (12-methyl-tetradecanoyl, anteiso-C15)  (cytosol)
   Genes: WP_004196827.1 or STND_RS03225

102. isohexadecanoyl-Diacylglycerol kinase, EC 2.7.1.107
   1,2-Diisohexadecanoyl-sn-glycerol + ATP -> ADP + H+ + 1,2-diisohexadecanoyl-sn-glycerol 3-phosphate (14-methyl-pentadecanoyl, iso-C16)  (cytosol)
   Genes: STND_RS03225 or WP_004196827.1

103. isopentadecanoyl-Diacylglycerol kinase, EC 2.7.1.107
   1,2-Diisopentadecanoyl-sn-glycerol + ATP -> ADP + H+ + 1,2-diisopentadecanoyl-sn-glycerol 3-phosphate (13-methyl-tetradecanoyl, iso-C15)  (cytosol)
   Genes: WP_004196827.1 or STND_RS03225

104. isotetradecanoyl-Diacylglycerol kinase, EC 2.7.1.107
   1,2-Diisotetradecanoyl-sn-glycerol + ATP -> ADP + H+ + 1,2-diisotetradecanoyl-sn-glycerol 3-phosphate (12-methyl-tridecanoyl, iso-C14)  (cytosol)
   Genes: STND_RS03225 or WP_004196827.1

105. Lysolecithin 2,3-acylmutase
   2-Acyl-Sn-Glycero-3-Phosphocholine <-> lysophosphatidylcholine  (cytosol)
   Genes: STND_RS05980 or glmM

106. Lysophospholipase L1 (2-acylglycerophosphoethanolamine, n-C12:0), EC 3.1.1.5
   1-Acyl-sn-glycero-3-phosphoethanolamine (n-C12:0) + H2O -> laurate + sn-Glycero-3-phosphoethanolamine + H+  (cytosol)
   Genes: WP_014608322.1 or H0506_RS03075

107. Lysophospholipase L1 (2-acylglycerophosphoethanolamine, n-C14:0), EC 3.1.1.5
   1-Acyl-sn-glycero-3-phosphoethanolamine (n-C14:0) + H2O -> sn-Glycero-3-phosphoethanolamine + H+ + tetradecanoate (n-C14:0)  (cytosol)
   Genes: H0506_RS03075 or WP_014608322.1

108. Lysophospholipase L1 (2-acylglycerophosphoethanolamine, n-C14:1), EC 3.1.1.5
   1-Acyl-sn-glycero-3-phosphoethanolamine (n-C14:1) + H2O -> sn-Glycero-3-phosphoethanolamine + H+ + tetradecenoate (n-C14:1)  (cytosol)
   Genes: H0506_RS03075 or WP_014608322.1

109. Lysophospholipase L1 (2-acylglycerophosphoethanolamine, n-C16:0), EC 3.1.1.5
   1-Acyl-sn-glycero-3-phosphoethanolamine (n-C16:0) + H2O -> sn-Glycero-3-phosphoethanolamine + H+ + Hexadecanoate (n-C16:0)  (cytosol)
   Genes: WP_014608322.1 or H0506_RS03075

110. Lysophospholipase L1 (2-acylglycerophosphoethanolamine, n-C16:1), EC 3.1.1.5
   1-Acyl-sn-glycero-3-phosphoethanolamine (n-C16:1) + H2O -> sn-Glycero-3-phosphoethanolamine + H+ + Hexadecenoate (n-C16:1)  (cytosol)
   Genes: WP_014608322.1 or H0506_RS03075

111. Lysophospholipase L1 (2-acylglycerophosphoethanolamine, n-C18:0), EC 3.1.1.5
   1-Acyl-sn-glycero-3-phosphoethanolamine (n-C18:0) + H2O -> sn-Glycero-3-phosphoethanolamine + H+ + octadecanoate (n-C18:0)  (cytosol)
   Genes: H0506_RS03075 or WP_014608322.1

112. Lysophospholipase L1 (2-acylglycerophosphoethanolamine, n-C18:1), EC 3.1.1.5
   1-Acyl-sn-glycero-3-phosphoethanolamine (n-C18:1) + H2O -> sn-Glycero-3-phosphoethanolamine + H+ + octadecenoate (n-C18:1)  (cytosol)
   Genes: WP_014608322.1 or H0506_RS03075

113. Lysophospholipase L1 (2-acylglycerophosphoglycerol, n-C12:0), EC 3.1.1.5
   1-Acyl-sn-glycero-3-phosphoglycerol (n-C12:0) + H2O -> laurate + Glycerophosphoglycerol + H+  (cytosol)
   Genes: H0506_RS03075 or WP_014608322.1

114. Lysophospholipase L1 (2-acylglycerophosphoglycerol, n-C14:0), EC 3.1.1.5
   1-Acyl-sn-glycero-3-phosphoglycerol (n-C14:0) + H2O -> Glycerophosphoglycerol + H+ + tetradecanoate (n-C14:0)  (cytosol)
   Genes: H0506_RS03075 or WP_014608322.1

115. Lysophospholipase L1 (2-acylglycerophosphoglycerol, n-C14:1), EC 3.1.1.5
   1-Acyl-sn-glycero-3-phosphoglycerol (n-C14:1) + H2O -> Glycerophosphoglycerol + H+ + tetradecenoate (n-C14:1)  (cytosol)
   Genes: WP_014608322.1 or H0506_RS03075

116. Lysophospholipase L1 (2-acylglycerophosphoglycerol, n-C16:0), EC 3.1.1.5
   1-Acyl-sn-glycero-3-phosphoglycerol (n-C16:0) + H2O -> Glycerophosphoglycerol + H+ + Hexadecanoate (n-C16:0)  (cytosol)
   Genes: H0506_RS03075 or WP_014608322.1

117. Lysophospholipase L1 (2-acylglycerophosphoglycerol, n-C16:1), EC 3.1.1.5
   1-Acyl-sn-glycero-3-phosphoglycerol (n-C16:1) + H2O -> Glycerophosphoglycerol + H+ + Hexadecenoate (n-C16:1)  (cytosol)
   Genes: WP_014608322.1 or H0506_RS03075

118. Lysophospholipase L1 (2-acylglycerophosphoglycerol, n-C18:0), EC 3.1.1.5
   1-Acyl-sn-glycero-3-phosphoglycerol (n-C18:0) + H2O -> Glycerophosphoglycerol + H+ + octadecanoate (n-C18:0)  (cytosol)
   Genes: H0506_RS03075 or WP_014608322.1

119. Lysophospholipase L1 (2-acylglycerophosphoglycerol, n-C18:1), EC 3.1.1.5
   1-Acyl-sn-glycero-3-phosphoglycerol (n-C18:1) + H2O -> Glycerophosphoglycerol + H+ + octadecenoate (n-C18:1)  (cytosol)
   Genes: H0506_RS03075 or WP_014608322.1

120. Lysophospholipase L2 (2-acylglycerophosphotidate, n-C12:0), EC 3.1.1.5
   2-dodecanoyl-sn-glycerol 3-phosphate + H2O -> laurate + Glycerol 3-phosphate + 2 H+  (cytosol)
   Genes: H0506_RS03075 or WP_014608322.1

121. glycerol-3-phosphate acyltransferase (C12:0), EC 2.3.1.15
   Dodecanoyl-ACP (n-C12:0ACP) + Glycerol 3-phosphate -> 1-acyl-sn-glycerol 3-phosphate(2-) + acyl carrier protein  (cytosol)
   Genes: plsY or (STND_RS03045 and STND_RS00230)

122. 1-tetradecanoyl-sn-glycerol 3-phosphate O-acyltransferase (n-C12:0), EC 2.3.1.51
   1-acyl-sn-glycerol 3-phosphate(2-) + Dodecanoyl-ACP (n-C12:0ACP) -> acyl carrier protein + 1,2-didodecanoyl-sn-glycerol 3-phosphate  (cytosol)
   Genes: STND_RS07410 or H0506_RS07095

123. Lysophospholipase L1 (2-acylglycerophosphotidate, n-C12:0), EC 3.1.1.5
   1-acyl-sn-glycerol 3-phosphate(2-) + H2O -> laurate + Glycerol 3-phosphate + H+  (cytosol)
   Genes: H0506_RS03075 or WP_014608322.1

124. glycerol-3-phosphate acyltransferase (C14:0), EC 2.3.1.15
   Glycerol 3-phosphate + Myristoyl-ACP (n-C14:0ACP) -> 1-tetradecanoyl-sn-glycerol 3-phosphate + acyl carrier protein  (cytosol)
   Genes: plsY or (STND_RS00230 and STND_RS03045)

125. 1-tetradecanoyl-sn-glycerol 3-phosphate O-acyltransferase (n-C14:0), EC 2.3.1.51
   1-tetradecanoyl-sn-glycerol 3-phosphate + Myristoyl-ACP (n-C14:0ACP) -> acyl carrier protein + 1,2-ditetradecanoyl-sn-glycerol 3-phosphate  (cytosol)
   Genes: STND_RS07410 or H0506_RS07095

126. Lysophospholipase L1 (2-acylglycerophosphotidate, n-C14:0), EC 3.1.1.5
   1-tetradecanoyl-sn-glycerol 3-phosphate + H2O -> Glycerol 3-phosphate + H+ + tetradecanoate (n-C14:0)  (cytosol)
   Genes: H0506_RS03075 or WP_014608322.1

127. glycerol-3-phosphate acyltransferase (C14:1), EC 2.3.1.15
   Glycerol 3-phosphate + cis-tetradec-7-enoyl-[acyl-carrier protein] (n-C14:1) -> 1-tetradec-7-enoyl-sn-glycerol 3-phosphate + acyl carrier protein  (cytosol)
   Genes: plsY or (STND_RS00230 and STND_RS03045)

128. 1-tetradec-7-enoyl-sn-glycerol 3-phosphate O-acyltransferase (n-C14:1), EC 2.3.1.51
   1-tetradec-7-enoyl-sn-glycerol 3-phosphate + cis-tetradec-7-enoyl-[acyl-carrier protein] (n-C14:1) -> acyl carrier protein + 1,2-ditetradec-7-enoyl-sn-glycerol 3-phosphate  (cytosol)
   Genes: H0506_RS07095 or STND_RS07410

129. Lysophospholipase L1 (2-acylglycerophosphotidate, n-C14:1), EC 3.1.1.5
   1-tetradec-7-enoyl-sn-glycerol 3-phosphate + H2O -> Glycerol 3-phosphate + H+ + tetradecenoate (n-C14:1)  (cytosol)
   Genes: WP_014608322.1 or H0506_RS03075

130. glycerol-3-phosphate acyltransferase (C16:0), EC 2.3.1.15
   Glycerol 3-phosphate + Palmitoyl-ACP (n-C16:0ACP) -> 1-hexadecanoyl-sn-glycerol 3-phosphate + acyl carrier protein  (cytosol)
   Genes: plsY or (STND_RS03045 and STND_RS00230)

131. 1-hexadecanoyl-sn-glycerol 3-phosphate O-acyltransferase (n-C16:0), EC 2.3.1.51
   1-hexadecanoyl-sn-glycerol 3-phosphate + Palmitoyl-ACP (n-C16:0ACP) -> acyl carrier protein + 1,2-dihexadecanoyl-sn-glycerol 3-phosphate  (cytosol)
   Genes: STND_RS07410 or H0506_RS07095

132. Lysophospholipase L1 (2-acylglycerophosphotidate, n-C16:0), EC 3.1.1.5
   1-hexadecanoyl-sn-glycerol 3-phosphate + H2O -> Glycerol 3-phosphate + H+ + Hexadecanoate (n-C16:0)  (cytosol)
   Genes: H0506_RS03075 or WP_014608322.1

133. glycerol-3-phosphate acyltransferase (C16:1), EC 2.3.1.15
   Glycerol 3-phosphate + cis-hexadec-9-enoyl-[acyl-carrier protein] (n-C16:1) -> 1-hexadec-9-enoyl-sn-glycerol 3-phosphate + acyl carrier protein  (cytosol)
   Genes: plsY or (STND_RS00230 and STND_RS03045)

134. 1-hexadec-7-enoyl-sn-glycerol 3-phosphate O-acyltransferase (n-C16:1), EC 2.3.1.51
   1-hexadec-9-enoyl-sn-glycerol 3-phosphate + cis-hexadec-9-enoyl-[acyl-carrier protein] (n-C16:1) -> acyl carrier protein + 1,2-dihexadec-9-enoyl-sn-glycerol 3-phosphate  (cytosol)
   Genes: H0506_RS07095 or STND_RS07410

135. Lysophospholipase L1 (2-acylglycerophosphotidate, n-C16:1), EC 3.1.1.5
   1-hexadec-9-enoyl-sn-glycerol 3-phosphate + H2O -> Glycerol 3-phosphate + H+ + Hexadecenoate (n-C16:1)  (cytosol)
   Genes: WP_014608322.1 or H0506_RS03075

136. glycerol-3-phosphate acyltransferase (C18:0), EC 2.3.1.15
   Glycerol 3-phosphate + Octadecanoyl-ACP (n-C18:0ACP) -> 1-octadecanoyl-sn-glycerol 3-phosphate + acyl carrier protein  (cytosol)
   Genes: plsY or (STND_RS03045 and STND_RS00230)

137. 1-octadecanoyl-sn-glycerol 3-phosphate O-acyltransferase (n-C18:0), EC 2.3.1.51
   1-octadecanoyl-sn-glycerol 3-phosphate + Octadecanoyl-ACP (n-C18:0ACP) -> acyl carrier protein + 1,2-dioctadecanoyl-sn-glycerol 3-phosphate  (cytosol)
   Genes: H0506_RS07095 or STND_RS07410

138. Lysophospholipase L1 (2-acylglycerophosphotidate, n-C18:0), EC 3.1.1.5
   1-octadecanoyl-sn-glycerol 3-phosphate + H2O -> Glycerol 3-phosphate + H+ + octadecanoate (n-C18:0)  (cytosol)
   Genes: WP_014608322.1 or H0506_RS03075

139. glycerol-3-phosphate acyltransferase (C18:1), EC 2.3.1.15
   Glycerol 3-phosphate + cis-octadec-11-enoyl-[acyl-carrier protein] (n-C18:1) -> 1-octadec-11-enoyl-sn-glycerol 3-phosphate + acyl carrier protein  (cytosol)
   Genes: plsY or (STND_RS03045 and STND_RS00230)

140. 1-octadec-7-enoyl-sn-glycerol 3-phosphate O-acyltransferase (n-C18:1), EC 2.3.1.51
   1-octadec-11-enoyl-sn-glycerol 3-phosphate + cis-octadec-11-enoyl-[acyl-carrier protein] (n-C18:1) -> acyl carrier protein + 1,2-dioctadec-11-enoyl-sn-glycerol 3-phosphate  (cytosol)
   Genes: H0506_RS07095 or STND_RS07410

141. Lysophospholipase L1 (2-acylglycerophosphotidate, n-C18:1), EC 3.1.1.5
   1-octadec-11-enoyl-sn-glycerol 3-phosphate + H2O -> Glycerol 3-phosphate + H+ + octadecenoate (n-C18:1)  (cytosol)
   Genes: H0506_RS03075 or WP_014608322.1

142. glycerol-3-phosphate cytidylyltransferase, EC 2.7.7.39
   CTP + Glycerol 3-phosphate + H+ -> CDPglycerol + Diphosphate  (cytosol)

143. Glycerol-3-Phosphate Dehydrogenase (NAD), EC 1.1.1.94
   Glycerol 3-phosphate + NAD+ <-> Dihydroxyacetone phosphate + H+ + NADH  (cytosol)
   Genes: STND_RS08695 or STND_RS08695

144. Alkaline Phosphatase, EC 3.1.3.1
   Dihydroxyacetone phosphate + H2O -> glycerone + phosphate  (cytosol)
   Genes: WP_002947233.1

145. Acyl-CoA:glycerone-phosphate O-acyltransferase
   Acyl coenzyme A + Dihydroxyacetone phosphate <-> 1-acylglycerone 3-phosphate(2-) + CoA + H+  (cytosol)
   Genes: STND_RS05780 or WP_011681256.1

146. glycerol-3-phosphate dehydrogenase (NADP), EC 1.1.1.94
   Glycerol 3-phosphate + NADP+ -> Dihydroxyacetone phosphate + H+ + NADPH  (cytosol)
   Genes: STND_RS08695 or STND_RS08695

147. glycerol-3-phosphate dehydrogenase (ubiquinone-8), EC 1.1.99.5
   Glycerol 3-phosphate + Ubiquinone-8 -> Dihydroxyacetone phosphate + Ubiquinol-8  (cytosol)
   Genes: WP_041827385.1

148. glycerol 3 phosphate dehydrogenase FAD, EC 1.1.5.3
   FAD + Glycerol 3-phosphate -> Dihydroxyacetone phosphate + FADH2  (cytosol)
   Genes: WP_041827385.1

149. Lysophospholipase L2 (2-acylglycerophosphotidate, n-C14:0), EC 3.1.1.5
   2-tetradecanoyl-sn-glycerol 3-phosphate + H2O -> Glycerol 3-phosphate + 2 H+ + tetradecanoate (n-C14:0)  (cytosol)
   Genes: H0506_RS03075 or WP_014608322.1

150. Lysophospholipase L2 (2-acylglycerophosphotidate, n-C14:1), EC 3.1.1.5
   2-tetradec-7-enoyl-sn-glycerol 3-phosphate + H2O -> Glycerol 3-phosphate + 2 H+ + tetradecenoate (n-C14:1)  (cytosol)
   Genes: H0506_RS03075 or WP_014608322.1

151. Lysophospholipase L2 (2-acylglycerophosphotidate, n-C16:0), EC 3.1.1.5
   2-hexadecanoyl-sn-glycerol 3-phosphate + H2O -> Glycerol 3-phosphate + 2 H+ + Hexadecanoate (n-C16:0)  (cytosol)
   Genes: H0506_RS03075 or WP_014608322.1

152. Lysophospholipase L2 (2-acylglycerophosphotidate, n-C16:1), EC 3.1.1.5
   2-hexadec-9-enoyl-sn-glycerol 3-phosphate + H2O -> Glycerol 3-phosphate + 2 H+ + Hexadecenoate (n-C16:1)  (cytosol)
   Genes: WP_014608322.1 or H0506_RS03075

153. Lysophospholipase L2 (2-acylglycerophosphotidate, n-C18:0), EC 3.1.1.5
   2-octadecanoyl-sn-glycerol 3-phosphate + H2O -> Glycerol 3-phosphate + 2 H+ + octadecanoate (n-C18:0)  (cytosol)
   Genes: H0506_RS03075 or WP_014608322.1

154. Lysophospholipase L2 (2-acylglycerophosphotidate, n-C18:1), EC 3.1.1.5
   2-octadec-11-enoyl-sn-glycerol 3-phosphate + H2O -> Glycerol 3-phosphate + 2 H+ + octadecenoate (n-C18:1)  (cytosol)
   Genes: WP_014608322.1 or H0506_RS03075

155. Lysophospholipase L2 (2-acylglycerophosphoethanolamine, n-C12:0), EC 3.1.1.5
   2-Acyl-sn-glycero-3-phosphoethanolamine (n-C12:0) + H2O -> laurate + sn-Glycero-3-phosphoethanolamine + H+  (cytosol)
   Genes: WP_014608322.1 or H0506_RS03075

156. Lysophospholipase L2 (2-acylglycerophosphoethanolamine, n-C14:0), EC 3.1.1.5
   2-Acyl-sn-glycero-3-phosphoethanolamine (n-C14:0) + H2O -> sn-Glycero-3-phosphoethanolamine + H+ + tetradecanoate (n-C14:0)  (cytosol)
   Genes: WP_014608322.1 or H0506_RS03075

157. Lysophospholipase L2 (2-acylglycerophosphoethanolamine, n-C14:1), EC 3.1.1.5
   2-Acyl-sn-glycero-3-phosphoethanolamine (n-C14:1) + H2O -> sn-Glycero-3-phosphoethanolamine + H+ + tetradecenoate (n-C14:1)  (cytosol)
   Genes: WP_014608322.1 or H0506_RS03075

158. Lysophospholipase L2 (2-acylglycerophosphoethanolamine, n-C16:0), EC 3.1.1.5
   2-Acyl-sn-glycero-3-phosphoethanolamine (n-C16:0) + H2O -> sn-Glycero-3-phosphoethanolamine + H+ + Hexadecanoate (n-C16:0)  (cytosol)
   Genes: WP_014608322.1 or H0506_RS03075

159. Lysophospholipase L2 (2-acylglycerophosphoethanolamine, n-C16:1), EC 3.1.1.5
   2-Acyl-sn-glycero-3-phosphoethanolamine (n-C16:1) + H2O -> sn-Glycero-3-phosphoethanolamine + H+ + Hexadecenoate (n-C16:1)  (cytosol)
   Genes: H0506_RS03075 or WP_014608322.1

160. Lysophospholipase L2 (2-acylglycerophosphoethanolamine, n-C18:0), EC 3.1.1.5
   2-Acyl-sn-glycero-3-phosphoethanolamine (n-C18:0) + H2O -> sn-Glycero-3-phosphoethanolamine + H+ + octadecanoate (n-C18:0)  (cytosol)
   Genes: H0506_RS03075 or WP_014608322.1

161. Lysophospholipase L2 (2-acylglycerophosphoethanolamine, n-C18:1), EC 3.1.1.5
   2-Acyl-sn-glycero-3-phosphoethanolamine (n-C18:1) + H2O -> sn-Glycero-3-phosphoethanolamine + H+ + octadecenoate (n-C18:1)  (cytosol)
   Genes: WP_014608322.1 or H0506_RS03075

162. Lysophospholipase L2 (2-acylglycerophosphoglycerol, n-C12:0), EC 3.1.1.5
   2-Acyl-sn-glycero-3-phosphoglycerol (n-C12:0) + H2O -> laurate + Glycerophosphoglycerol + H+  (cytosol)
   Genes: H0506_RS03075 or WP_014608322.1

163. Lysophospholipase L2 (2-acylglycerophosphoglycerol, n-C14:0), EC 3.1.1.5
   2-Acyl-sn-glycero-3-phosphoglycerol (n-C14:0) + H2O -> Glycerophosphoglycerol + H+ + tetradecanoate (n-C14:0)  (cytosol)
   Genes: WP_014608322.1 or H0506_RS03075

164. Lysophospholipase L2 (2-acylglycerophosphoglycerol, n-C14:1), EC 3.1.1.5
   2-Acyl-sn-glycero-3-phosphoglycerol (n-C14:1) + H2O -> Glycerophosphoglycerol + H+ + tetradecenoate (n-C14:1)  (cytosol)
   Genes: H0506_RS03075 or WP_014608322.1

165. Lysophospholipase L2 (2-acylglycerophosphoglycerol, n-C16:0), EC 3.1.1.5
   2-Acyl-sn-glycero-3-phosphoglycerol (n-C16:0) + H2O -> Glycerophosphoglycerol + H+ + Hexadecanoate (n-C16:0)  (cytosol)
   Genes: H0506_RS03075 or WP_014608322.1

166. Lysophospholipase L2 (2-acylglycerophosphoglycerol, n-C16:1), EC 3.1.1.5
   2-Acyl-sn-glycero-3-phosphoglycerol (n-C16:1) + H2O -> Glycerophosphoglycerol + H+ + Hexadecenoate (n-C16:1)  (cytosol)
   Genes: H0506_RS03075 or WP_014608322.1

167. Lysophospholipase L2 (2-acylglycerophosphoglycerol, n-C18:0), EC 3.1.1.5
   2-Acyl-sn-glycero-3-phosphoglycerol (n-C18:0) + H2O -> Glycerophosphoglycerol + H+ + octadecanoate (n-C18:0)  (cytosol)
   Genes: WP_014608322.1 or H0506_RS03075

168. Lysophospholipase L2 (2-acylglycerophosphoglycerol, n-C18:1), EC 3.1.1.5
   2-Acyl-sn-glycero-3-phosphoglycerol (n-C18:1) + H2O -> Glycerophosphoglycerol + H+ + octadecenoate (n-C18:1)  (cytosol)
   Genes: WP_014608322.1 or H0506_RS03075

169. Phosphoethanolamine Cytidyltransferase, EC 2.7.7.14
   CTP + O-phosphonatoethanaminium(1-) + H+ -> CDP-ethanolamine(1-) + Diphosphate  (cytosol)
   Genes: STND_RS07690

170. Alkyl Acylglycerol Phosphoethanolamine Transferase
   1-alkyl 2-acylglycerol + CDP-ethanolamine(1-) + H+ -> 1-alkyl 2-acylglycerol 3-phosphoethanolamine + CMP + H2O  (cytosol)
   Genes: STND_RS08055 or WP_011227524.1